Organism: Selaginella moellendorffii
Source: MapMan bin assignment (PLAZA 5.0)

Genes assigned to this bin (1):
- SMO164G0023

MapMan bin: RNA biosynthesis > organelle machinery > RNA polymerase activities > plastid-encoded RNA polymerase (PEP) complex > regulatory co-factor components > component TAC13
Identifier: 15.6.1.2.3.4
Parent bin: RNA biosynthesis > organelle machinery > RNA polymerase activities > plastid-encoded RNA polymerase (PEP) complex > regulatory co-factor components
